Organism: Acer truncatum
Source: MapMan bin assignment (PLAZA 5.0)

Genes assigned to this bin (2):
- Atru.chr13.1315
- Atru.chr13.1359

MapMan bin: Chromatin organisation > post-translational histone modification > histone acetylation > NuA4 histone acetyltransferase complex > Piccolo module > acetyltransferase component HAM
Identifier: 12.3.1.1.1.3
Parent bin: Chromatin organisation > post-translational histone modification > histone acetylation > NuA4 histone acetyltransferase complex > Piccolo module
